Organism: Mus musculus (translated from human by orthology)

Regulation collected from pathway and interaction resources:
- Atr acts on [this gene product] [SPIKE; PMID 18077418]
- Signalling regulators without a cited paper, each acts on [this gene product]: Chek1 [HPRD, PhosphoSite, iPTMnet]
- Ar (Androgen receptor) regulates transcription of [this gene product] [HTRIdb; PMID 20610535]
- Binding partners, no direction known: Smad2 [HPRD, SPIKE; PMID 15231748]; Smad9 [HPRD, SPIKE; PMID 15231748]; Smarca5 [HINT, HPRD, IntAct, SPIKE; PMID 10655480, 10747848, 11980720, 12374985, 35271311, 10880450, 17145710]

Target: Baz1a
Identifier: G3UWZ0